Lipopolysaccharide biosynthesis - Halanaerobium praevalens
KEGG pathway hpk00540
Organism: Halanaerobium praevalens (Prokaryotes > Bacteria > Clostridia > Halanaerobium)
Genes are placed on KEGG's reference pathway by orthology. The organism may not use every step.
Class: Metabolism > Glycan biosynthesis and metabolism

## KDO2-lipid A biosynthesis, Raetz pathway, LpxL-LpxM type (module M00060, partly present)
(1) UDP-N-acetyl-alpha-D-glucosamine => UDP-3-O-(3-hydroxytetradecanoyl)-N-acetylglucosamine. (3R)-3-Hydroxytetradecanoyl-[acyl-carrier protein] + UDP-N-acetyl-alpha-D-glucosamine <=> Acyl-carrier protein + UDP-3-O-(3-hydroxytetradecanoyl)-N-acetylglucosamine (R04567, EC 2.3.1.129). Catalysed by UDP-N-acetylglucosamine acyltransferase: Hprae_1943.
(2) UDP-3-O-(3-hydroxytetradecanoyl)-N-acetylglucosamine => UDP-3-O-(3-hydroxytetradecanoyl)-D-glucosamine. UDP-3-O-(3-hydroxytetradecanoyl)-N-acetylglucosamine + H2O <=> UDP-3-O-(3-hydroxytetradecanoyl)-D-glucosamine + Acetate (R04587, EC 3.5.1.108). Catalysed by UDP-3-O-[3-hydroxymyristoyl] N-acetylglucosamine deacetylase: Hprae_1945.
(3) UDP-3-O-(3-hydroxytetradecanoyl)-D-glucosamine => UDP-2,3-bis(3-hydroxytetradecanoyl)glucosamine. UDP-3-O-(3-hydroxytetradecanoyl)-D-glucosamine + (3R)-3-Hydroxytetradecanoyl-[acyl-carrier protein] <=> UDP-2,3-bis(3-hydroxytetradecanoyl)glucosamine + Acyl-carrier protein (R04550, EC 2.3.1.191). Catalysed by UDP-3-O-[3-hydroxymyristoyl] glucosamine N-acyltransferase: Hprae_1946.
(4) UDP-2,3-bis(3-hydroxytetradecanoyl)glucosamine => Lipid X. UDP-2,3-bis(3-hydroxytetradecanoyl)glucosamine + H2O <=> UMP + Lipid X (R04549, EC 3.6.1.54). Catalysed by UDP-2,3-diacylglucosamine hydrolase: Hprae_1942.
(5) UDP-2,3-bis(3-hydroxytetradecanoyl)glucosamine + Lipid X => Lipid A disaccharide. UDP-2,3-bis(3-hydroxytetradecanoyl)glucosamine + Lipid X <=> UDP + Lipid A disaccharide (R04606, EC 2.4.1.182). Catalysed by lipid-A-disaccharide synthase: Hprae_1941.
(6) Lipid A disaccharide => 2,3,2'3'-Tetrakis(3-hydroxytetradecanoyl)-D-glucosaminyl-1,6-beta-D-glucosamine 1,4'-bisphosphate. ATP + Lipid A disaccharide <=> ADP + 2,3,2'3'-Tetrakis(3-hydroxytetradecanoyl)-D-glucosaminyl-1,6-beta-D-glucosamine 1,4'-bisphosphate (R04657, EC 2.7.1.130). Catalysed by tetraacyldisaccharide 4'-kinase: Hprae_0253.
(7) 2,3,2'3'-Tetrakis(3-hydroxytetradecanoyl)-D-glucosaminyl-1,6-beta-D-glucosamine 1,4'-bisphosphate => 3-Deoxy-D-manno-octulosonyl-lipid IV(A). 2,3,2'3'-Tetrakis(3-hydroxytetradecanoyl)-D-glucosaminyl-1,6-beta-D-glucosamine 1,4'-bisphosphate + CMP-3-deoxy-D-manno-octulosonate <=> 3-Deoxy-D-manno-octulosonyl-lipid IV(A) + CMP (R04658, EC 2.4.99.12). Catalysed by 3-deoxy-D-manno-octulosonic-acid transferase: Hprae_0258.
(8) 3-Deoxy-D-manno-octulosonyl-lipid IV(A) => KDO2-lipid IVA. 3-Deoxy-D-manno-octulosonyl-lipid IV(A) + CMP-3-deoxy-D-manno-octulosonate <=> KDO2-lipid IVA + CMP (R05074, EC 2.4.99.13). Catalysed by 3-deoxy-D-manno-octulosonic-acid transferase: Hprae_0258.
(9) KDO2-lipid IVA => Lauroyl-KDO2-lipid IV(A). Dodecanoyl-[acyl-carrier protein] + KDO2-lipid IVA <=> Lauroyl-KDO2-lipid IV(A) + Acyl-carrier protein (R05146, EC 2.3.1.241). Catalysed by Kdo2-lipid IVA lauroyltransferase/acyltransferase: Hprae_0257.
(10) Lauroyl-KDO2-lipid IV(A) => KDO2-lipid A. Reaction R05075. No gene is listed for this step.

## Further reactions
  Octadecanoyl-[acyl-carrier protein] + H. pylori KDO2-lipid IVA <=> Stearoyl-KDO2-lipid IVA + Acyl-carrier protein (R12193, EC 2.3.1.-). Catalysed by Kdo2-lipid IVA lauroyltransferase/acyltransferase: Hprae_0257.
  3-Deoxy-D-manno-octulosonyl-lipid IV(A) + CMP-3-deoxy-D-manno-octulosonate <=> Di[3-deoxy-D-manno-octulosonyl]-lipid IV(A) + CMP (R06285, EC 2.4.99.13). Catalysed by 3-deoxy-D-manno-octulosonic-acid transferase: Hprae_0258.

## Other genes on the map
  Hprae_0259: glycosyl transferase family 9 [K02841; EC 2.4.99.23]
  Hprae_0260: glycosyl transferase family 9 [K02843; EC 2.4.99.24]
  Hprae_0266: glycosyl transferase group 1 [K02844; EC 2.4.1.-]
